Upstream protein: Tfeb
Organism: Rattus norvegicus (translated from human by orthology)
Modification: phosphorylation
Evidence: text mining, prediction, high-throughput screens or automatic expansion of pathway diagrams; not curated as such by hand; the effect may be indirect

Proteins and sites reported downstream:
Sqstm1: Ser348 [REACH; PMID 31586112]